Streptomycin biosynthesis in Exiguobacterium sp. (strain ATCC BAA-1283 / AT1b)
Subsystem of Path2Models BMID000000141857, a genome-scale metabolic model of Exiguobacterium sp. (strain ATCC BAA-1283 / AT1b). It holds 7 reactions and 9 genes.
The model assigns no subsystems; reactions are grouped by the KEGG pathway of their KEGG reaction, so a group may be only a fragment of its pathway. Arrows are two-way because the pipeline did not curate directions.

reaction | equation | compartment | EC | gene rule | PMID
ATP:D-glucose 6-phosphotransferase | H(+) + beta-D-glucose 6-phosphate(2-) + ADP <=> ATP + D-glucopyranose | intracellular | 2.7.1.1, 2.7.1.2 | EAT1b_0550 | -
dTDP-6-deoxy-L-talose:NADP+ 4-oxidoreductase | H(+) + dTDP-4-dehydro-6-deoxy-L-mannose(2-) + NADPH <=> NADP(+) + dTDP-6-deoxy-beta-L-mannose | intracellular | 1.1.1.133, 1.1.1.134 | EAT1b_2300 | -
dTDPglucose 4,6-hydro-lyase | H2O + dTDP-4-dehydro-6-deoxy-alpha-D-glucose <=> dTDP-alpha-D-glucose | intracellular | 4.2.1.46 | EAT1b_1184 or MetaCyc_GI4R_1190_MONOMER | -
dTTP:alpha-D-glucose-1-phosphate thymidylyltransferase | H(+) + diphosphate(3-) + dTDP-alpha-D-glucose <=> H(+) + dTTP(3-) + alpha-D-glucose 1-phosphate(2-) | intracellular | 2.7.7.24, 2.7.7.33 | EAT1b_1185 or MetaCyc_GI4R_1191_MONOMER | -
alpha-D-Glucose 1-phosphate 1,6-phosphomutase | beta-D-glucose 6-phosphate(2-) <=> alpha-D-glucose 1-phosphate(2-) | intracellular | 5.4.2.2, 5.4.2.5 | EAT1b_2438 | -
1D-myo-inositol-3-phosphate lyase (isomerizing) | beta-D-glucose 6-phosphate(2-) <=> 1D-myo-inositol 3-phosphate(2-) | intracellular | 5.5.1.4 | - | -
1D-myo-Inositol 3-phosphate phosphohydrolase | H2O + 1D-myo-inositol 3-phosphate(2-) <=> myo-inositol + phosphate | intracellular | 3.1.3.25 | EAT1b_2794 or MetaCyc_GI4R_2892_MONOMER | -